RNA processing > organelle machinery > RNA modification > C-to-U RNA editing > PPR-type RNA editing factor activities > RNA editing factor (MEF26)
Petunia axillaris, MapMan bin assignment (PLAZA 5.0)

Identifier: 16.11.3.3.4.35
Parent bin: RNA processing > organelle machinery > RNA modification > C-to-U RNA editing > PPR-type RNA editing factor activities

Genes assigned to this bin (1):
- Peaxi162Scf00592g00463
